Pathway: Other glycan degradation - Deinococcus peraridilitoris
KEGG pathway dpd00511
Organism: Deinococcus peraridilitoris (Prokaryotes > Bacteria > Deinococcota > Deinococcus)
Projected from a reference pathway through KEGG orthologs, so not all of it need apply to this organism.
Only part of this genome's gene assignments is listed here.
Class: Metabolism > Glycan biosynthesis and metabolism

Genes
* Deipe_0034: alpha-mannosidase [K01191; EC 3.2.1.24]
